A KEGG organism pathway
Organism: Archangium gephyra (Prokaryotes > Bacteria > Myxococcota > Archangium)
Genes are placed on KEGG's reference pathway by orthology. The organism may not use every step.

Reaction sequence 1
(1) L-Aspartate => 4-Phospho-L-aspartate. ATP + L-Aspartate <=> ADP + 4-Phospho-L-aspartate (R00480, EC 2.7.2.4). Catalysed by aspartate kinase: AA314_04024, AA314_04935; bifunctional aspartokinase / homoserine dehydrogenase 1: AA314_06631.
(2) 4-Phospho-L-aspartate => L-Aspartate 4-semialdehyde. L-Aspartate 4-semialdehyde + Orthophosphate + NADP+ <=> 4-Phospho-L-aspartate + NADPH + H+ (R02291, EC 1.2.1.11). Catalysed by aspartate-semialdehyde dehydrogenase: AA314_06573, AA314_07229.
(3) L-Aspartate 4-semialdehyde <=> L-Homoserine. L-Homoserine + NAD+ <=> L-Aspartate 4-semialdehyde + NADH + H+ (R01773, EC 1.1.1.3). Catalysed by homoserine dehydrogenase: AA314_06049; bifunctional aspartokinase / homoserine dehydrogenase 1: AA314_06631. Alternatively: L-Homoserine + NADP+ <=> L-Aspartate 4-semialdehyde + NADPH + H+ (R01775, EC 1.1.1.3). Catalysed by homoserine dehydrogenase: AA314_06049; bifunctional aspartokinase / homoserine dehydrogenase 1: AA314_06631.
(4) L-Homoserine => O-Phospho-L-homoserine. ATP + L-Homoserine <=> ADP + O-Phospho-L-homoserine (R01771, EC 2.7.1.39). Catalysed by homoserine kinase type II: AA314_07305.
(5) O-Phospho-L-homoserine => L-Threonine. O-Phospho-L-homoserine + H2O <=> L-Threonine + Orthophosphate (R01466, EC 4.2.3.1). Catalysed by threonine synthase: AA314_04822, AA314_09003.

Reaction sequence 2
(1) 3-Phospho-D-glycerate <=> 3-Phosphonooxypyruvate. 3-Phospho-D-glycerate + NAD+ <=> 3-Phosphonooxypyruvate + NADH + H+ (R01513, EC 1.1.1.95). Catalysed by D-3-phosphoglycerate dehydrogenase / 2-oxoglutarate reductase: AA314_08962.
(2) 3-Phosphonooxypyruvate <=> O-Phospho-L-serine. O-Phospho-L-serine + 2-Oxoglutarate <=> 3-Phosphonooxypyruvate + L-Glutamate (R04173, EC 2.6.1.52). Catalysed by phosphoserine aminotransferase: AA314_03924.
(3) O-Phospho-L-serine => L-Serine. O-Phospho-L-serine + H2O <=> L-Serine + Orthophosphate (R00582, EC 3.1.3.3). Catalysed by phosphoserine phosphatase: AA314_02273.

Reaction sequence 3
(1) Glycine + Lipoylprotein <=> [Protein]-S8-aminomethyldihydrolipoyllysine + CO2 (R03425, EC 1.4.4.2). Catalysed by glycine cleavage system P protein (glycine dehydrogenase): AA314_06614.
(2) [Protein]-S8-aminomethyldihydrolipoyllysine + Tetrahydrofolate <=> Dihydrolipoylprotein + 5,10-Methylenetetrahydrofolate + Ammonia (R04125, EC 2.1.2.10). Catalysed by glycine cleavage system T protein (aminomethyltransferase): AA314_06617.
(3) Dihydrolipoylprotein => Lipoylprotein. Dihydrolipoylprotein + NAD+ <=> Lipoylprotein + NADH + H+ (R03815, EC 1.8.1.4). Catalysed by dihydrolipoyl dehydrogenase: AA314_06206.
(4) From the substrate of step 2: Glycine + Tetrahydrofolate => Ammonia + 5,10-Methylenetetrahydrofolate. Glycine + Tetrahydrofolate + NAD+ <=> 5,10-Methylenetetrahydrofolate + Ammonia + CO2 + NADH + H+ (R01221, EC 1.4.1.27). Catalysed by glycine cleavage system P protein (glycine dehydrogenase): AA314_06614; dihydrolipoyl dehydrogenase: AA314_06206; glycine cleavage system T protein (aminomethyltransferase): AA314_06617; glycine cleavage system H protein: AA314_06616.

Reaction sequence 4
(1) L-Serine + L-Homocysteine => L-Cystathionine. L-Serine + L-Homocysteine <=> L-Cystathionine + H2O (R01290, EC 4.2.1.22). Catalysed by cystathionine beta-synthase: AA314_07914, AA314_09277.
(2) L-Cystathionine <=> L-Cysteine. L-Cystathionine + H2O <=> L-Cysteine + Ammonia + 2-Oxobutanoate (R01001, EC 4.4.1.1). Catalysed by cystathionine gamma-lyase: AA314_07945.

Reaction sequence 5 (genes listed for only part of it)
(1) Betaine => N,N-Dimethylglycine. Reaction R13016. No gene is listed for this step.
(2) N,N-Dimethylglycine => Sarcosine. Reaction R01564 or R01565 or R13028. No gene is listed for this step.
(3) Sarcosine => Glycine. Sarcosine + H2O + Oxygen <=> Glycine + Formaldehyde + Hydrogen peroxide (R00610, EC 1.5.3.1). Catalysed by sarcosine oxidase: AA314_05533.
(4) Glycine <=> L-Serine. 5,10-Methylenetetrahydrofolate + Glycine + H2O <=> Tetrahydrofolate + L-Serine (R00945, EC 2.1.2.1). Catalysed by glycine hydroxymethyltransferase: AA314_04148.
(5) L-Serine => Pyruvate. L-Serine <=> Pyruvate + Ammonia (R00220, EC 4.3.1.17, 4.3.1.19). Catalysed by L-serine dehydratase: AA314_06999; threonine dehydratase: AA314_00721, AA314_08509; L-serine/L-threonine ammonia-lyase: AA314_08580.

Further reactions
- L-2,4-Diaminobutanoate => 1,3-Diaminopropane. L-2,4-Diaminobutanoate <=> 1,3-Diaminopropane + CO2 (R07650, EC 4.1.1.86). Catalysed by L-2,4-diaminobutyrate decarboxylase: AA314_09518.
- L-Threonine <=> Glycine. L-Threonine <=> Glycine + Acetaldehyde (R00751, EC 4.1.2.48). Catalysed by threonine aldolase: AA314_05791.
- Glycine => Glyoxylate. Glycine + H2O + Oxygen <=> Glyoxylate + Ammonia + Hydrogen peroxide (R00366, EC 1.4.3.3). Catalysed by D-amino-acid oxidase: AA314_08395.
- Aminoacetone => Methylglyoxal. Aminoacetone + H2O + Oxygen <=> Methylglyoxal + Ammonia + Hydrogen peroxide (R02529, EC 1.4.3.4). Catalysed by monoamine oxidase: AA314_03041.
- Glycine <=> Glyoxylate. Glycine + 2-Oxoglutarate <=> Glyoxylate + L-Glutamate (R00372, EC 2.6.1.44). Catalysed by alanine-glyoxylate transaminase / serine-glyoxylate transaminase / serine-pyruvate transaminase: AA314_00958.
- Glycine => Guanidinoacetate. L-Arginine + Glycine <=> L-Ornithine + Guanidinoacetate (R00565, EC 2.1.4.1). Catalysed by glycine amidinotransferase: AA314_04994.
- Glycine <=> L-Allothreonine. L-Allothreonine <=> Glycine + Acetaldehyde (R06171, EC 4.1.2.48). Catalysed by threonine aldolase: AA314_05791.
- L-Allothreonine => L-2-Amino-3-oxobutanoic acid. L-Allothreonine + NADP+ <=> L-2-Amino-3-oxobutanoic acid + NADPH + H+ (R10851, EC 1.1.1.381). Catalysed by 3-hydroxy acid dehydrogenase / malonic semialdehyde reductase: AA314_00775.
- L-Threonine => 2-Oxobutanoate. L-Threonine <=> 2-Oxobutanoate + Ammonia (R00996, EC 4.3.1.19). Catalysed by threonine dehydratase: AA314_00721, AA314_08509; L-serine/L-threonine ammonia-lyase: AA314_08580.
- L-Serine <=> Hydroxypyruvate. L-Serine + Pyruvate <=> Hydroxypyruvate + L-Alanine (R00585, EC 2.6.1.51). Catalysed by alanine-glyoxylate transaminase / serine-glyoxylate transaminase / serine-pyruvate transaminase: AA314_00958.
- L-Serine <=> Glycine. L-Serine + Glyoxylate <=> Hydroxypyruvate + Glycine (R00588, EC 2.6.1.45). Catalysed by alanine-glyoxylate transaminase / serine-glyoxylate transaminase / serine-pyruvate transaminase: AA314_00958.
- L-Serine => L-Cysteine. L-Serine + Hydrogen sulfide <=> L-Cysteine + H2O (R00891, EC 4.2.1.22). Catalysed by cystathionine beta-synthase: AA314_07914, AA314_09277.
- L-Serine => Phosphatidylserine. CDP-diacylglycerol + L-Serine <=> CMP + Phosphatidylserine (R01800, EC 2.7.8.8). Catalysed by CDP-diacylglycerol---serine O-phosphatidyltransferase: AA314_02888, AA314_06781.
- L-Serine => L-Tryptophan. L-Serine + Indoleglycerol phosphate <=> L-Tryptophan + D-Glyceraldehyde 3-phosphate + H2O (R02722, EC 4.2.1.20). Catalysed by tryptophan synthase alpha chain: AA314_08753; tryptophan synthase beta chain: AA314_08752.
- D-Glycerate => 2-Phospho-D-glycerate. D-Glycerate + ATP <=> 2-Phospho-D-glycerate + ADP (R08572, EC 2.7.1.165). Catalysed by glycerate 2-kinase: AA314_07954.
- 2-Phospho-D-glycerate <=> 3-Phospho-D-glycerate (R01518, EC 5.4.2.11, 5.4.2.12). Catalysed by 2,3-bisphosphoglycerate-dependent phosphoglycerate mutase: AA314_09713; 2,3-bisphosphoglycerate-independent phosphoglycerate mutase: AA314_02495.

Name of this pathway: Glycine, serine and threonine metabolism - Archangium gephyra
KEGG pathway age00260
Class: Metabolism > Amino acid metabolism

Serine is derived from 3-phospho-D-glycerate, an intermediate of glycolysis, and glycine is derived from serine. Threonine is an essential amino acid, which animals cannot synthesize. In bacteria and plants, threonine is derived from aspartate.

Modules complete in this genome
- Serine biosynthesis, glycerate-3P => serine (M00020)
- Cysteine biosynthesis, homocysteine + serine => cysteine (M00338)
- Threonine biosynthesis, aspartate => homoserine => threonine (M00018)
- Glycine cleavage system (M00621)
